Pathway: Biotin metabolism - Sulfonitrofixus jiaomeiensis
KEGG pathway sji00780
Organism: Sulfonitrofixus jiaomeiensis (Prokaryotes > Bacteria > Campylobacterota > Sulfonitrofixus)
Genes are placed on KEGG's reference pathway by orthology. The organism may not use every step.
Only part of this genome's gene assignments is listed here.
Class: Metabolism > Metabolism of cofactors and vitamins

[Biotin biosynthesis, pimeloyl-ACP/CoA => biotin (module M00123, complete in this genome)]
1. Pimeloyl-[acyl-carrier protein] => 8-Amino-7-oxononanoate. Pimeloyl-[acyl-carrier protein] + L-Alanine <=> 8-Amino-7-oxononanoate + Acyl-carrier protein + CO2 (R10124, EC 2.3.1.47). Catalysed by 8-amino-7-oxononanoate synthase: WCY20_02030.
2. New starting compound: Pimeloyl-CoA => 8-Amino-7-oxononanoate. Pimeloyl-CoA + L-Alanine <=> 8-Amino-7-oxononanoate + CoA + CO2 (R03210, EC 2.3.1.47). Catalysed by 8-amino-7-oxononanoate synthase: WCY20_02030.
3. 8-Amino-7-oxononanoate => 7,8-Diaminononanoate. Reaction R03231.
4. 7,8-Diaminononanoate => Dethiobiotin. ATP + 7,8-Diaminononanoate + CO2 <=> ADP + Orthophosphate + Dethiobiotin (R03182, EC 6.3.3.3). Catalysed by dethiobiotin synthetase: bioD (WCY20_02790).
5. Dethiobiotin => Biotin. Reaction R01078.

[Pimeloyl-ACP biosynthesis, BioC-BioH pathway, malonyl-ACP => pimeloyl-ACP (module M00572, partly present)]
1. Malonyl-[acyl-carrier protein] => Malonyl-[acp] methyl ester. Reaction R09543.
2. Malonyl-[acp] methyl ester => 3-Ketoglutaryl-[acp] methyl ester. Malonyl-[acp] methyl ester + Malonyl-[acyl-carrier protein] <=> 3-Ketoglutaryl-[acp] methyl ester + CO2 + Acyl-carrier protein (R10115, EC 2.3.1.179). Catalysed by 3-oxoacyl-[acyl-carrier-protein] synthase II: WCY20_11535.
3. 3-Ketoglutaryl-[acp] methyl ester => 3-Hydroxyglutaryl-[acp] methyl ester. 3-Ketoglutaryl-[acp] methyl ester + NADPH + H+ <=> 3-Hydroxyglutaryl-[acp] methyl ester + NADP+ (R10116, EC 1.1.1.100). Catalysed by 3-oxoacyl-[acyl-carrier protein] reductase: WCY20_02915.
4. 3-Hydroxyglutaryl-[acp] methyl ester => Enoylglutaryl-[acp] methyl ester. Reaction R10117.
5. Enoylglutaryl-[acp] methyl ester => Glutaryl-[acp] methyl ester. Enoylglutaryl-[acp] methyl ester + NADPH + H+ <=> Glutaryl-[acp] methyl ester + NADP+ (R10118, EC 1.3.1.10). Catalysed by enoyl-[acyl-carrier protein] reductase I: fabI (WCY20_01545).
6. Glutaryl-[acp] methyl ester => 3-Ketopimeloyl-[acp] methyl ester. Glutaryl-[acp] methyl ester + Malonyl-[acyl-carrier protein] <=> 3-Ketopimeloyl-[acp] methyl ester + CO2 + Acyl-carrier protein (R10119, EC 2.3.1.179). Catalysed by 3-oxoacyl-[acyl-carrier-protein] synthase II: WCY20_11535.
7. 3-Ketopimeloyl-[acp] methyl ester => 3-Hydroxypimeloyl-[acp] methyl ester. 3-Ketopimeloyl-[acp] methyl ester + NADPH + H+ <=> 3-Hydroxypimeloyl-[acp] methyl ester + NADP+ (R10120, EC 1.1.1.100). Catalysed by 3-oxoacyl-[acyl-carrier protein] reductase: WCY20_02915.
8. 3-Hydroxypimeloyl-[acp] methyl ester => Enoylpimeloyl-[acp] methyl ester. Reaction R10121.
9. Enoylpimeloyl-[acp] methyl ester => Pimeloyl-[acyl-carrier protein] methyl ester. Enoylpimeloyl-[acp] methyl ester + NADPH + H+ <=> Pimeloyl-[acyl-carrier protein] methyl ester + NADP+ (R10122, EC 1.3.1.10). Catalysed by enoyl-[acyl-carrier protein] reductase I: fabI.
10. Pimeloyl-[acyl-carrier protein] methyl ester => Pimeloyl-[acyl-carrier protein]. Reaction R09725.

[Further reactions]
8-Amino-7-(carboxyamino)nonanoate => Dethiobiotin. 8-Amino-7-(carboxyamino)nonanoate + ATP <=> Dethiobiotin + ADP + Orthophosphate (R12934, EC 6.3.3.3). Catalysed by dethiobiotin synthetase: bioD.

[Modules complete in this genome]
Biotin biosynthesis, pimeloyl-ACP/CoA => biotin (M00123)
